Pantothenate/CoA biosynthesis in Coxiella burnetii Dugway 5J108-111

Genome GCF_000017105.1 (Gammaproteobacteria); 8 of 13 orthologous groups present.

- PanB, Ketopantoate hydroxymethyltransferase (COG0413; EC 2.1.2.11): CBUD_RS08270 (WP_010957565.1, 266 aa)
- PanD, Aspartate 1-decarboxylase (COG0853; EC 4.1.1.11): CBUD_RS08280 (WP_005771942.1, 111 aa)
- GadA, Aspartate 1-decarboxylase (COG0076; EC 4.1.1.11): CBUD_RS03050 (WP_011996649.1, 462 aa)
- PanC, Pantothenate synthetase (pantoate--beta-alanine ligase, AMP-forming) (COG0414; EC 6.3.2.1): CBUD_RS08275 (WP_011997198.1, 257 aa)
- CoaA, Pantothenate kinase (COG1072; EC 2.7.1.33): CBUD_RS09465 (WP_011997309.1, 318 aa)
- CoaBC, Phosphopantothenoylcysteine synthetase (COG0452; EC 4.1.1.36;EC 6.3.2.5): CBUD_RS04755 (WP_011996848.1, 391 aa)
- CoaD, Phosphopantetheine adenylyltransferase (COG0669; EC 2.7.7.3): CBUD_RS08965 (WP_005771452.1, 159 aa)
- CoaE, Dephospho-CoA kinase (COG0237; EC 2.7.1.24): CBUD_RS09745 (WP_011997346.1, 199 aa)
Not found in this genome: PanE (COG1893), aPPS (COG1701), PanK (COG5146), PoK (COG1829), CAB4 (COG1019)
